altered galactose metabolic pathway
Chinchilla lanigera, Rat Genome Database Pathway Ontology annotations

Those pathways of galactose metabolism that deviate from what their normal course should be. An aberrant galactose metabolic pathways, alone or in combination with other pathways underlies various diseases. One example is the involvement of aberrant galactose catabolism in cancer.

Identifier: PW:0000306
Parent terms: is a galactose metabolic pathway; is a altered carbohydrate metabolic pathway
Evidence codes: ISO sequence orthology

Genes annotated directly (1):
- G6pc1 (glucose-6-phosphatase catalytic subunit 1): ISO PMID:8865366
